Homologous recombination - Roseomonas fluvialis
KEGG pathway rfl03440
Organism: Roseomonas fluvialis (Prokaryotes > Bacteria > Alphaproteobacteria > Roseomonas)
The steps and any description are KEGG's general ones. This genome's genes are matched to them by orthology.
Only part of this genome's gene assignments is listed here.
Class: Genetic Information Processing > Replication and repair

Homologous recombination (HR) is essential for the accurate repair of DNA double-strand breaks (DSBs), potentially lethal lesions. HR takes place in the late S-G2 phase of the cell cycle and involves the generation of a single-stranded region of DNA, followed by strand invasion, formation of a Holliday junction, DNA synthesis using the intact strand as a template, branch migration and resolution. It is investigated that RecA/Rad51 family proteins play a central role. The breast cancer susceptibility protein Brca2 and the RecQ helicase BLM (Bloom syndrome mutated) are tumor suppressors that maintain genome integrity, at least in part, through HR.

[Genes]
- pnp (Rmf_50780): polyribonucleotide nucleotidyltransferase [K00962; EC 2.7.7.8]
- ruvC (Rmf_14160): crossover junction endodeoxyribonuclease RuvC [K01159; EC 3.1.21.10]
- Rmf_37440: replicative DNA helicase [K02314; EC 5.6.2.3]
- dnaG (Rmf_00640): DNA primase [K02316; EC 2.7.7.101]
- Rmf_04910: DNA polymerase I [K02335; EC 2.7.7.7]
- Rmf_24910: DNA-directed DNA polymerase [K02337; EC 2.7.7.7]
- Rmf_00020: DNA polymerase III subunit beta [K02338; EC 2.7.7.7]
- Rmf_37670: DNA polymerase III subunit chi [K02339; EC 2.7.7.7]
- holA (Rmf_50640): DNA polymerase III subunit delta [K02340; EC 2.7.7.7]
- Rmf_25230: DNA polymerase III subunit delta' [K02341; EC 2.7.7.7]
- Rmf_35710: hypothetical protein [K02342; EC 2.7.7.7]
- Rmf_51280: DNA polymerase III subunit epsilon [K02342; EC 2.7.7.7]
- Rmf_51470: hypothetical protein [K02343; EC 2.7.7.7]
- ssb (Rmf_26320): single-stranded DNA-binding protein [K03111]
- ruvA (Rmf_14170): Holliday junction ATP-dependent DNA helicase RuvA [K03550]
- ruvB (Rmf_14180): Holliday junction ATP-dependent DNA helicase RuvB [K03551; EC 5.6.2.4]
- recA (Rmf_29320): protein RecA [K03553]
- Rmf_46060: recombinase RecX [K03565]
- recO (Rmf_31900): DNA repair protein RecO [K03584]
- recF (Rmf_00040): DNA replication and repair protein RecF [K03629]
- Rmf_10340: DNA repair protein RecN [K03631]
- recQ (Rmf_18090): ATP-dependent DNA helicase RecQ [K03654; EC 5.6.2.4]
- Rmf_25380: ATP-dependent DNA helicase RecG [K03655; EC 5.6.2.4]
- Rmf_10120: DNA helicase [K03657; EC 5.6.2.4]
- priA (Rmf_08700): primosomal protein N' [K04066; EC 5.6.2.4]
- recR (Rmf_51450): recombination protein RecR [K06187]
- Rmf_22670: single-stranded-DNA-specific exonuclease RecJ [K07462; EC 3.1.-.-]
- Rmf_52520: double-strand break repair helicase AddA [K16898; EC 5.6.2.4, 3.1.-.-]
- Rmf_52510: double-strand break repair protein AddB [K16899; EC 5.6.2.4, 3.1.-.-]
